One subsystem of EMBL GEMs Acinetobacter nectaris CIP 110549, a genome-scale metabolic model of Acinetobacter nectaris CIP 110549: 6 reactions and 2 genes.
The model file names no subsystems; reactions are grouped by the subsystem or pathway that their identifiers have in BiGG, VMH, KEGG or MetaCyc, so a group may be only a fragment of its pathway.

1. 5 carboxymethyl 2 hydroxymuconate delta isomerase, EC 5.3.3.10
   5-Carboxymethyl-2-hydroxymuconate -> 5-Carboxy-2-oxohept-3-enedioate  (cytosol)

2. 5 carboxy 2 oxohept 3 enedioate decarboxylation
   H+ + 5-Carboxy-2-oxohept-3-enedioate -> CO2 + 2-Hydroxyhepta-2-4-dienedioate  (cytosol)
   Genes: WP_023273369.1

3. 2hh24dd hydratase
   H2O + 2-Hydroxyhepta-2-4-dienedioate -> 4-Hydroxy-2-ketopimelate  (cytosol)

4. 4h2kpi Lyase, EC 4.1.2.52
   4-Hydroxy-2-ketopimelate -> Pyruvate + Succinic semialdehyde  (cytosol)

5. 4 hydroxyphenylacetate 3 monooxygenase nadh, EC 1.14.14.9
   H+ + NADH + O2 + 4-Hydroxyphenylacetate -> H2O + NAD+ + 3-4-Dihydroxyphenylacetate  (cytosol)
   Genes: WP_023271937.1

6. 3 4 dihydroxyphenylacetate 2 3 dioxygenase, EC 1.13.11.15
   O2 + 3-4-Dihydroxyphenylacetate -> H+ + 2-Hydroxy-5-carboxymethylmuconate-Semialdehyde  (cytosol)

Subsystem: 4 hydroxyphenylacetate catabolism